Photosynthesis > photophosphorylation > photosystem II > assembly > assembly factor (Psb32)
Coffea canephora, MapMan bin assignment (PLAZA 5.0)

Identifier: 1.1.1.3.12
Parent bin: Photosynthesis > photophosphorylation > photosystem II > assembly

Genes assigned to this bin (1):
- Cc02_g32670
